# Protein biosynthesis > organelle machinery > mitochondrial ribosome > large ribosomal subunit proteome > component mtRPL16

Organism: Petunia axillaris
Source: MapMan bin assignment (PLAZA 5.0)

Genes assigned to this bin (3):
- Peaxi162Scf01098g00013
- Peaxi162Scf00084g00915
- Peaxi162Scf00934g00143

Identifier: 17.7.1.1.15
Parent bin: Protein biosynthesis > organelle machinery > mitochondrial ribosome > large ribosomal subunit proteome
